L-serine biosynthesis in Halocalculus aciditolerans

Class: Amino-acid biosynthesis. Proteins placed by automatic annotation (unreviewed entries).

Sub-pathway: L-serine from 3-phospho-D-glycerate
Step 1 of 3: phosphoglycerate dehydrogenase (EC 1.1.1.95). Genes: GCM10009039_01690 (A0A830EZB0)
  (2R)-3-phosphoglycerate + NAD(+) = 3-phosphooxypyruvate + NADH + H(+) [RHEA:12641]

Not placed at a step:
Other members. Genes: GCM10009039_01680 (A0A830EZV8)
